# Ascorbate and aldarate metabolism - Pseudoalteromonas rubra
KEGG pathway prr00053
Organism: Pseudoalteromonas rubra (Prokaryotes > Bacteria > other Gammaproteobacteria > Pseudoalteromonas)
Genes are placed on KEGG's reference pathway by orthology. The organism may not use every step.
Class: Metabolism > Carbohydrate metabolism

[Reactions]
* UDP-glucose => UDP-glucuronate. UDP-glucose + H2O + 2 NAD+ <=> UDP-glucuronate + 2 NADH + 2 H+ (R00286, EC 1.1.1.22). Catalysed by UDPglucose 6-dehydrogenase: AT705_09910.
* L-Gulonate <=> L-Gulono-1,4-lactone. L-Gulono-1,4-lactone + H2O <=> L-Gulonate (R02933, EC 3.1.1.17). Catalysed by gluconolactonase: AT705_07165.
* 2,5-Dioxopentanoate <=> 2-Oxoglutarate. 2,5-Dioxopentanoate + NADP+ + H2O <=> 2-Oxoglutarate + NADPH + H+ (R00264, EC 1.2.1.26). Catalysed by 2,5-dioxopentanoate dehydrogenase: AT705_00795, AT705_23300.

[Compounds on the reference map, across all species]
Pyruvate; 2-Oxoglutarate; UDP-glucose; Ascorbate; GDP-mannose; myo-Inositol; UDP-glucuronate; D-Glucuronate; D-Arabinose; D-Xylulose 5-phosphate; L-Arabinose; D-Galacturonate; 2,5-Dioxopentanoate; L-Arabinonate; D-Tagaturonate; UDP-D-galacturonate; 3-Dehydro-L-gulonate; D-Arabinono-1,4-lactone; 5-Dehydro-4-deoxy-D-glucarate; 2-Dehydro-3-deoxy-L-arabinonate; L-Gulonate; D-Glucarate; D-Arabinonate; D-Galactarate; L-Gulono-1,4-lactone; Monodehydroascorbate; L-Ribulose 5-phosphate; L-Arabinono-1,4-lactone; L-Galactono-1,4-lactone; 2-Hydroxy-3-oxopropanoate; Threonate; L-Galactose; GDP-L-galactose; D-Glucuronolactone; beta-D-Glucuronoside; 3-Dehydro-L-threonate; L-xylo-Hexulonolactone; L-Xylulose 5-phosphate; 2-Dehydro-3-deoxy-D-xylonate; 2-Dehydro-3-deoxy-D-glucarate; 1-Phospho-alpha-D-galacturonate; (4R,5S)-4,5,6-Trihydroxy-2,3-dioxohexanoate; D-Glucuronate 1-phosphate; L-Xylonate; L-Lyxonate; Dehydroascorbate; Dehydro-D-arabinono-1,4-lactone; 3-Dehydro-L-gulonate 6-phosphate; L-Gulose; L-Gulose 1-phosphate; GDP-L-gulose; beta-L-Galactose 1-phosphate; L-Galactonate; L-Ascorbate 6-phosphate; D-Galactaro-1,5-lactone; D-Galactaro-1,4-lactone; L-Galactono-1,5-lactone

[Related pathways]
* Citrate cycle (TCA cycle); Pentose and glucuronate interconversions; Fructose and mannose metabolism; Amino sugar and nucleotide sugar metabolism; Glyoxylate and dicarboxylate metabolism
